# Sphingolipid metabolism - Wenyingzhuangia fucanilytica
KEGG pathway wfu00600
Organism: Wenyingzhuangia fucanilytica (Prokaryotes > Bacteria > Bacteroidota > Wenyingzhuangia)
Projected from a reference pathway through KEGG orthologs, so not all of it need apply to this organism.
Class: Metabolism > Lipid metabolism

## Reactions
  Galactosylceramide => N-Acylsphingosine. Galactosylceramide + H2O <=> D-Galactose + N-Acylsphingosine (R03617, EC 3.2.1.46). Catalysed by galactosylceramidase: AXE80_06115.
  Sulfatide => Galactosylceramide. Sulfatide + H2O <=> Galactosylceramide + Sulfate (R04856, EC 3.1.6.1). Catalysed by arylsulfatase: AXE80_10395.
  Psychosine => Sphingosine. Psychosine + H2O <=> D-Galactose + Sphingosine (R13179, EC 3.2.1.46). Catalysed by galactosylceramidase: AXE80_06115.
  Glucosylceramide => N-Acylsphingosine. Glucosylceramide + H2O <=> D-Glucose + N-Acylsphingosine (R01498, EC 3.2.1.45). Catalysed by glucosylceramidase: AXE80_03600; non-lysosomal glucosylceramidase: AXE80_02935.
  Lactosylceramide => Glucosylceramide. Lactosylceramide + H2O <=> Glucosylceramide + D-Galactose (R03355, EC 3.2.1.23). Catalysed by beta-galactosidase: AXE80_01575, AXE80_02940, AXE80_03745, AXE80_03760, AXE80_05910, AXE80_06105, AXE80_06110, AXE80_06880, AXE80_07945, AXE80_07980, AXE80_08005, AXE80_08135, AXE80_13395.
  D-Glucosylsphingosine => Sphingosine. D-Glucosylsphingosine + H2O <=> D-Glucose + Sphingosine (R13178, EC 3.2.1.45). Catalysed by glucosylceramidase: AXE80_03600; non-lysosomal glucosylceramidase: AXE80_02935.
